A KEGG organism pathway
Organism: Pseudoalteromonas viridis (Prokaryotes > Bacteria > other Gammaproteobacteria > Pseudoalteromonas)
Projected from a reference pathway through KEGG orthologs, so not all of it need apply to this organism.

Reaction sequence 1 (genes listed for only part of it)
1) Sulfur-carrier protein => Adenylyl-[sulfur-carrier protein]. Reaction R07459. No gene is listed for this step.
2) Adenylyl-[sulfur-carrier protein] => Thiocarboxy-[sulfur-carrier protein]. [Enzyme]-S-sulfanylcysteine + Adenylyl-[sulfur-carrier protein] + Reduced acceptor <=> AMP + Thiocarboxy-[sulfur-carrier protein] + [Enzyme]-cysteine + Acceptor (R07461, EC 2.8.1.4). Catalysed by tRNA uracil 4-sulfurtransferase: thiI (J5X90_08105).
3) New starting compound: Glycine => Iminoglycine. Glycine + Oxygen <=> Iminoglycine + Hydrogen peroxide (R07463, EC 1.4.3.19). Catalysed by glycine oxidase: J5X90_06790.
4) 1-Deoxy-D-xylulose 5-phosphate + Iminoglycine + Thiocarboxy-[sulfur-carrier protein] => 2-[(2R,5Z)-2-Carboxy-4-methylthiazol-5(2H)-ylidene]ethyl phosphate. 1-Deoxy-D-xylulose 5-phosphate + Iminoglycine + Thiocarboxy-[sulfur-carrier protein] <=> 2-[(2R,5Z)-2-Carboxy-4-methylthiazol-5(2H)-ylidene]ethyl phosphate + Sulfur-carrier protein + 2 H2O (R10247, EC 2.8.1.10). Catalysed by thiazole synthase: J5X90_06800.
5) 2-[(2R,5Z)-2-Carboxy-4-methylthiazol-5(2H)-ylidene]ethyl phosphate => 2-(2-Carboxy-4-methylthiazol-5-yl)ethyl phosphate. Reaction R09977. No gene is listed for this step.
6) New starting compound: Aminoimidazole ribotide => 4-Amino-2-methyl-5-(phosphooxymethyl)pyrimidine. Aminoimidazole ribotide + S-Adenosyl-L-methionine <=> 4-Amino-2-methyl-5-(phosphooxymethyl)pyrimidine + 5'-Deoxyadenosine + L-Methionine + Formate + CO (R03472, EC 4.1.99.17). Catalysed by phosphomethylpyrimidine synthase: thiC (J5X90_06785).
7) 4-Amino-2-methyl-5-(phosphooxymethyl)pyrimidine => 4-Amino-5-hydroxymethyl-2-methylpyrimidine diphosphate. ATP + 4-Amino-2-methyl-5-(phosphooxymethyl)pyrimidine <=> ADP + 4-Amino-5-hydroxymethyl-2-methylpyrimidine diphosphate (R04509, EC 2.7.4.7). Catalysed by hydroxymethylpyrimidine kinase / phosphomethylpyrimidine kinase / thiamine-phosphate diphosphorylase: thiE (J5X90_06805).
8) 4-Amino-5-hydroxymethyl-2-methylpyrimidine diphosphate + 2-(2-Carboxy-4-methylthiazol-5-yl)ethyl phosphate => Thiamin monophosphate. 4-Amino-5-hydroxymethyl-2-methylpyrimidine diphosphate + 2-(2-Carboxy-4-methylthiazol-5-yl)ethyl phosphate <=> Thiamin monophosphate + Diphosphate + CO2 (R10712, EC 2.5.1.3). Catalysed by hydroxymethylpyrimidine kinase / phosphomethylpyrimidine kinase / thiamine-phosphate diphosphorylase: thiE.
9) Thiamin monophosphate => Thiamin diphosphate. ATP + Thiamin monophosphate <=> ADP + Thiamin diphosphate (R00617, EC 2.7.4.16). Catalysed by thiamine-monophosphate kinase: thiL (J5X90_00430).

Reaction sequence 2 (genes listed for only part of it)
1) 5-(2-Hydroxyethyl)-4-methylthiazole => 4-Methyl-5-(2-phosphooxyethyl)thiazole. Reaction R04448. No gene is listed for this step.
2) New starting compound: 4-Amino-5-hydroxymethyl-2-methylpyrimidine => 4-Amino-2-methyl-5-(phosphooxymethyl)pyrimidine. ATP + 4-Amino-5-hydroxymethyl-2-methylpyrimidine <=> ADP + 4-Amino-2-methyl-5-(phosphooxymethyl)pyrimidine (R03471, EC 2.7.1.49). Catalysed by hydroxymethylpyrimidine kinase / phosphomethylpyrimidine kinase / thiamine-phosphate diphosphorylase: thiE.
3) 4-Amino-2-methyl-5-(phosphooxymethyl)pyrimidine => 4-Amino-5-hydroxymethyl-2-methylpyrimidine diphosphate. Reaction R04509 (thiE), as in step 7 of reaction sequence 1.
4) 4-Amino-5-hydroxymethyl-2-methylpyrimidine diphosphate + 4-Methyl-5-(2-phosphooxyethyl)thiazole => Thiamin monophosphate. 4-Amino-5-hydroxymethyl-2-methylpyrimidine diphosphate + 4-Methyl-5-(2-phosphooxyethyl)thiazole <=> Diphosphate + Thiamin monophosphate (R03223, EC 2.5.1.3). Catalysed by hydroxymethylpyrimidine kinase / phosphomethylpyrimidine kinase / thiamine-phosphate diphosphorylase: thiE.

Further reactions
- Thiamin monophosphate => Thiamine. Thiamin monophosphate + H2O <=> Thiamine + Orthophosphate (R02135, EC 3.1.3.1, 3.1.3.100). Catalysed by alkaline phosphatase: J5X90_03535, J5X90_20015; ribosome biogenesis GTPase / thiamine phosphate phosphatase: rsgA (J5X90_05030), rsgA (J5X90_06820).
- Thiamin diphosphate => Thiamin monophosphate. Thiamin diphosphate + H2O <=> Thiamin monophosphate + Orthophosphate (R00615, EC 3.6.1.-). Catalysed by ribosome biogenesis GTPase / thiamine phosphate phosphatase: rsgA.
- Thiamin diphosphate => Thiamin triphosphate. Thiamin diphosphate + ADP <=> Thiamin triphosphate + AMP (R11319, EC 2.7.4.3). Catalysed by adenylate kinase: adk (J5X90_13785).
- D-Glyceraldehyde 3-phosphate + Pyruvate => 1-Deoxy-D-xylulose 5-phosphate. Pyruvate + D-Glyceraldehyde 3-phosphate <=> 1-Deoxy-D-xylulose 5-phosphate + CO2 (R05636, EC 2.2.1.7). Catalysed by 1-deoxy-D-xylulose-5-phosphate synthase: dxs (J5X90_09565).
- [Enzyme]-cysteine + L-Cysteine => [Enzyme]-S-sulfanylcysteine. [Enzyme]-cysteine + L-Cysteine <=> [Enzyme]-S-sulfanylcysteine + L-Alanine (R07460, EC 2.8.1.7). Catalysed by cysteine desulfurase: J5X90_02020, J5X90_12705.

Compounds on the reference map, across all species
NAD+; Pyridoxal phosphate; Pyruvate; Glycine; Thiamin diphosphate; L-Tyrosine; L-Cysteine; D-Glyceraldehyde 3-phosphate; Thiamine; Thiamin monophosphate; 4-Amino-5-hydroxymethyl-2-methylpyrimidine; Thiamine acetic acid; Thiamin triphosphate; Aminoimidazole ribotide; 5-(2-Hydroxyethyl)-4-methylthiazole; 4-Methyl-5-(2-phosphooxyethyl)thiazole; 4-Amino-2-methyl-5-(phosphooxymethyl)pyrimidine; 4-Amino-5-hydroxymethyl-2-methylpyrimidine diphosphate; Thiamine aldehyde; 1-Deoxy-D-xylulose 5-phosphate; Iminoglycine; Sulfur-carrier protein; [Enzyme]-cysteine; [Enzyme]-S-sulfanylcysteine; Adenylyl-[sulfur-carrier protein]; Thiocarboxy-[sulfur-carrier protein]; N-Formyl-4-amino-5-aminomethyl-2-methylpyrimidine; 2-[(2R,5Z)-2-Carboxy-4-methylthiazol-5(2H)-ylidene]ethyl phosphate; 2-(2-Carboxy-4-methylthiazol-5-yl)ethyl phosphate; 4-Amino-5-aminomethyl-2-methylpyrimidine; ADP-5-ethyl-4-methylthiazole-2-carboxylate

The pathway described above: Thiamine metabolism - Pseudoalteromonas viridis
KEGG pathway pvb00730
Class: Metabolism > Metabolism of cofactors and vitamins

Related pathways
- Glycolysis / Gluconeogenesis; Purine metabolism; Glycine, serine and threonine metabolism; Cysteine and methionine metabolism; Phenylalanine, tyrosine and tryptophan biosynthesis; Vitamin B6 metabolism
